EMBL GEMs Bacillus shackletonii LMG 18435: Aromatic Compound degradation
Organism: Bacillus shackletonii LMG 18435
3 reactions and 1 gene.
The model file names no subsystems; reactions are grouped by the subsystem or pathway that their identifiers have in BiGG, VMH, KEGG or MetaCyc, so a group may be only a fragment of its pathway.

reaction | equation | compartment | EC | gene rule | PMID
BZALDH: Benzyl alcohol dehydrogenase | Nicotinamide adenine dinucleotide + Benzyl alcohol <-> H+ + Nicotinamide adenine dinucleotide - reduced + Benzaldehyde | cytosol | 1.1.1.90 | - | -
BZDH: Benzaldehyde dehydrogenase | H2O + Nicotinamide adenine dinucleotide + Benzaldehyde -> 2 H+ + Nicotinamide adenine dinucleotide - reduced + Benzoate | cytosol | 1.2.1.29 | WP_055741545.1 | -
VNDH_2: VNDH 2 | H2O + Nicotinamide adenine dinucleotide + 4-Hydroxybenzaldehyde -> 4-Hydroxybenzoate + 2 H+ + Nicotinamide adenine dinucleotide - reduced | cytosol | 1.2.1.64 | WP_055741545.1 | -